Lipoprotein biosynthesis (diacylglyceryl transfer) in Neokomagataea tanensis

Class: Protein modification. Proteins placed by automatic annotation (unreviewed entries).

Member: phosphatidylglycerol--prolipoprotein diacylglyceryl transferase (EC 2.5.1.145). Genes: lgt (D5366_04090, A0A4Y6VBS2)
  L-cysteinyl-[prolipoprotein] + a 1,2-diacyl-sn-glycero-3-phospho-(1'-sn-glycerol) = an S-1,2-diacyl-sn-glyceryl-L-cysteinyl-[prolipoprotein] + sn-glycerol 1-phosphate + H(+) [RHEA:56712]
